A KEGG organism pathway
Organism: Subdoligranulum variabile (Prokaryotes > Bacteria > Clostridia > Subdoligranulum)
Genes are placed on KEGG's reference pathway by orthology. The organism may not use every step.

Genes:
- NQ490_14465: DNA polymerase III subunit alpha [K02337; EC 2.7.7.7]
- NQ490_13710: PolC-type DNA polymerase III [K03763; EC 2.7.7.7]
- dnaB (NQ490_14250): replicative DNA helicase [K02314; EC 5.6.2.3]
- NQ490_12185: single-stranded DNA-binding protein [K03111]
- rnhA (NQ490_14230): ribonuclease HI [K03469; EC 3.1.26.4]
- rnhB (NQ490_14490): ribonuclease HII [K03470; EC 3.1.26.4]
- polA (NQ490_10550): DNA polymerase I [K02335; EC 2.7.7.7]
- ligA (NQ490_14605): NAD-dependent DNA ligase LigA [K01972; EC 6.5.1.2]

The pathway described above: DNA replication - Subdoligranulum variabile
KEGG pathway svj03030
Class: Genetic Information Processing > Replication and repair

A complex network of interacting proteins and enzymes is required for DNA replication. Generally, DNA replication follows a multistep enzymatic pathway. At the DNA replication fork, a DNA helicase (DnaB or MCM complex) precedes the DNA synthetic machinery and unwinds the duplex parental DNA in cooperation with the SSB or RPA. On the leading strand, replication occurs continuously in a 5 to 3 direction, whereas on the lagging strand, DNA replication occurs discontinuously by synthesis and joining of short Okazaki fragments. In prokaryotes, the leading strand replication apparatus consists of a DNA polymerase (pol III core), a sliding clamp (beta), and a clamp loader (gamma delta complex). The DNA primase (DnaG) is needed to form RNA primers. Normally, during replication of the lagging-strand DNA template, an RNA primer is removed either by an RNase H or by the 5 to 3 exonuclease activity of DNA pol I, and the DNA ligase joins the Okazaki fragments. In eukaryotes, three DNA polymerases (alpha, delta, and epsilon) have been identified. DNA primase forms a permanent complex with DNA polymerase alpha. PCNA and RFC function as a clamp and a clamp loader. FEN 1 and RNase H1 remove the RNA from the Okazaki fragments and DNA ligase I joins the DNA.
